Folate biosynthesis - Shewanella benthica
KEGG pathway sbk00790
Organism: Shewanella benthica (Prokaryotes > Bacteria > other Gammaproteobacteria > Shewanella)
Projected from a reference pathway through KEGG orthologs, so not all of it need apply to this organism.
Class: Metabolism > Metabolism of cofactors and vitamins

Tetrahydrofolate biosynthesis, GTP => THF (module M00126, complete in this genome):
(1) GTP => Formamidopyrimidine nucleoside triphosphate. GTP + H2O <=> Formamidopyrimidine nucleoside triphosphate (R00428, EC 3.5.4.16). Catalysed by GTP cyclohydrolase IA: folE (SHEWBE_0203).
(2) Formamidopyrimidine nucleoside triphosphate => 2,5-Diaminopyrimidine nucleoside triphosphate. Formamidopyrimidine nucleoside triphosphate + H2O <=> 2,5-Diaminopyrimidine nucleoside triphosphate + Formate (R05046, EC 3.5.4.16). Catalysed by GTP cyclohydrolase IA: folE.
(3) 2,5-Diaminopyrimidine nucleoside triphosphate <=> 2,5-Diamino-6-(5'-triphosphoryl-3',4'-trihydroxy-2'-oxopentyl)-amino-4-oxopyrimidine (R05048, EC 3.5.4.16). Catalysed by GTP cyclohydrolase IA: folE.
(4) 2,5-Diamino-6-(5'-triphosphoryl-3',4'-trihydroxy-2'-oxopentyl)-amino-4-oxopyrimidine => 7,8-Dihydroneopterin 3'-triphosphate. 7,8-Dihydroneopterin 3'-triphosphate + H2O <=> 2,5-Diamino-6-(5'-triphosphoryl-3',4'-trihydroxy-2'-oxopentyl)-amino-4-oxopyrimidine (R04639, EC 3.5.4.16). Catalysed by GTP cyclohydrolase IA: folE.
(5) 7,8-Dihydroneopterin 3'-triphosphate => Dihydroneopterin phosphate. Reaction R04638. No gene is listed for this step.
(6) Dihydroneopterin phosphate => 7,8-Dihydroneopterin. Reaction R04621. No gene is listed for this step.
* Alternative to steps 5-6: 7,8-Dihydroneopterin 3'-triphosphate => 7,8-Dihydroneopterin. 7,8-Dihydroneopterin 3'-triphosphate + 3 H2O <=> 7,8-Dihydroneopterin + 3 Orthophosphate (R04620, EC 3.1.3.1). Catalysed by alkaline phosphatase: phoB (SHEWBE_4362), SHEWBE_0062, phoB (SHEWBE_1591).
(7) 7,8-Dihydroneopterin => 6-(Hydroxymethyl)-7,8-dihydropterin. 7,8-Dihydroneopterin <=> Glycolaldehyde + 6-(Hydroxymethyl)-7,8-dihydropterin (R03504, EC 4.1.2.25). Catalysed by 7,8-dihydroneopterin aldolase/epimerase/oxygenase: folB (SHEWBE_1572).
(8) 6-(Hydroxymethyl)-7,8-dihydropterin => 6-Hydroxymethyl-7,8-dihydropterin diphosphate. ATP + 6-(Hydroxymethyl)-7,8-dihydropterin <=> AMP + 6-Hydroxymethyl-7,8-dihydropterin diphosphate (R03503, EC 2.7.6.3). Catalysed by 2-amino-4-hydroxy-6-hydroxymethyldihydropteridine diphosphokinase: folK (SHEWBE_1249), SHEWBE_1573.
(9) From the product of step 7: 6-(Hydroxymethyl)-7,8-dihydropterin => Dihydropteroate. 6-(Hydroxymethyl)-7,8-dihydropterin + 4-Aminobenzoate <=> Dihydropteroate + H2O (R03066, EC 2.5.1.15). Catalysed by dihydropteroate synthase: folP (SHEWBE_3937).
(10) From the product of step 8: 6-Hydroxymethyl-7,8-dihydropterin diphosphate => Dihydropteroate. 6-Hydroxymethyl-7,8-dihydropterin diphosphate + 4-Aminobenzoate <=> Diphosphate + Dihydropteroate (R03067, EC 2.5.1.15). Catalysed by dihydropteroate synthase: folP.
(11) Dihydropteroate => Dihydrofolate. ATP + Dihydropteroate + L-Glutamate <=> ADP + Orthophosphate + Dihydrofolate (R02237, EC 6.3.2.12, 6.3.2.17). Catalysed by dihydrofolate synthase / folylpolyglutamate synthase: folC (SHEWBE_2239).
(12) Dihydrofolate <=> Tetrahydrofolate. Tetrahydrofolate + NAD+ <=> Dihydrofolate + NADH + H+ (R00936, EC 1.5.1.3). Catalysed by dihydrofolate reductase: folA (SHEWBE_4223). Alternatively: Tetrahydrofolate + NADP+ <=> Dihydrofolate + NADPH + H+ (R00939, EC 1.5.1.3). Catalysed by dihydrofolate reductase: folA.

Molybdenum cofactor biosynthesis, GTP => molybdenum cofactor (module M00880, complete in this genome):
(1) GTP => (8S)-3',8-Cyclo-7,8-dihydroguanosine 5'-triphosphate. GTP + S-Adenosyl-L-methionine + Reduced acceptor <=> (8S)-3',8-Cyclo-7,8-dihydroguanosine 5'-triphosphate + 5'-Deoxyadenosine + L-Methionine + Acceptor (R09394, EC 4.1.99.22). Catalysed by GTP 3',8-cyclase: moaA (SHEWBE_0419).
(2) (8S)-3',8-Cyclo-7,8-dihydroguanosine 5'-triphosphate => Precursor Z. (8S)-3',8-Cyclo-7,8-dihydroguanosine 5'-triphosphate + H2O <=> Precursor Z + Diphosphate (R11372, EC 4.6.1.17). Catalysed by cyclic pyranopterin monophosphate synthase: moaC (SHEWBE_0418).
(3) Precursor Z => Molybdopterin. Precursor Z + 2 Thiocarboxy-[sulfur-carrier protein] <=> Molybdopterin + 2 Sulfur-carrier protein (R09395, EC 2.8.1.12). Catalysed by molybdopterin synthase catalytic subunit: moaE (SHEWBE_0416).
(4) Molybdopterin => Adenylated molybdopterin. ATP + Molybdopterin <=> Diphosphate + Adenylated molybdopterin (R09726, EC 2.7.7.75). Catalysed by molybdopterin adenylyltransferase: mogA (SHEWBE_0483).
(5) Adenylated molybdopterin => Molybdoenzyme molybdenum cofactor. Adenylated molybdopterin + Molybdate <=> Molybdoenzyme molybdenum cofactor + AMP + H2O (R09735, EC 2.10.1.1). Catalysed by molybdopterin molybdotransferase: moeA (SHEWBE_0401), SHEWBE_0701.

PreQ1 biosynthesis, GTP => 7-Aminomethyl-7-deazaguanine (module M00988, partly present):
(1) GTP => Formamidopyrimidine nucleoside triphosphate. Reaction R00428 (folE), as in step 1 of module M00126.
(2) Formamidopyrimidine nucleoside triphosphate => 2,5-Diaminopyrimidine nucleoside triphosphate. Reaction R05046 (folE), as in step 2 of module M00126.
(3) 2,5-Diaminopyrimidine nucleoside triphosphate => 2,5-Diamino-6-(5'-triphosphoryl-3',4'-trihydroxy-2'-oxopentyl)-amino-4-oxopyrimidine. Reaction R05048 (folE), as in step 3 of module M00126.
(4) 2,5-Diamino-6-(5'-triphosphoryl-3',4'-trihydroxy-2'-oxopentyl)-amino-4-oxopyrimidine => 7,8-Dihydroneopterin 3'-triphosphate. Reaction R04639 (folE), as in step 4 of module M00126.
(5) 7,8-Dihydroneopterin 3'-triphosphate => 6-Carboxy-5,6,7,8-tetrahydropterin. Reaction R09959. No gene is listed for this step.
(6) 6-Carboxy-5,6,7,8-tetrahydropterin => 7-Carboxy-7-carbaguanine. 6-Carboxy-5,6,7,8-tetrahydropterin <=> 7-Carboxy-7-carbaguanine + Ammonia (R10002, EC 4.3.99.3). Catalysed by 7-carboxy-7-deazaguanine synthase: ygcF (SHEWBE_2605).
(7) 7-Carboxy-7-carbaguanine => 7-Cyano-7-carbaguanine. 2 ATP + Ammonia + 7-Carboxy-7-carbaguanine <=> 2 AMP + 2 Diphosphate + 7-Cyano-7-carbaguanine (R09978, EC 6.3.4.20). Catalysed by 7-cyano-7-deazaguanine synthase: queC (SHEWBE_2603).
(8) 7-Cyano-7-carbaguanine => 7-Aminomethyl-7-carbaguanine. 7-Aminomethyl-7-carbaguanine + 2 NADP+ <=> 7-Cyano-7-carbaguanine + 2 NADPH + 2 H+ (R07605, EC 1.7.1.13). Catalysed by 7-cyano-7-deazaguanine reductase: queF (SHEWBE_1909).

Further reactions:
* GTP => 2,5-Diamino-6-(5-phospho-D-ribosylamino)pyrimidin-4(3H)-one. GTP + 4 H2O <=> Formate + 2,5-Diamino-6-(5-phospho-D-ribosylamino)pyrimidin-4(3H)-one + 2 Orthophosphate (R00425, EC 3.5.4.25). Catalysed by GTP cyclohydrolase II: ribA (SHEWBE_2190); 3,4-dihydroxy 2-butanone 4-phosphate synthase / GTP cyclohydrolase II: ribB (SHEWBE_3853).
* 7,8-Dihydroneopterin 3'-triphosphate <=> 7,8-Dihydromonapterin 3'-triphosphate (R11082, EC 5.1.99.7). Catalysed by D-erythro-7,8-dihydroneopterin triphosphate epimerase: folX (SHEWBE_3388).
* 7,8-Dihydroneopterin => 7,8-Dihydroxanthopterin. 7,8-Dihydroneopterin + Oxygen <=> 7,8-Dihydroxanthopterin + Formate + Glycolaldehyde (R11037, EC 1.13.11.81). Catalysed by 7,8-dihydroneopterin aldolase/epimerase/oxygenase: folB.
* 7,8-Dihydroneopterin <=> 7,8-Dihydromonapterin (R11073, EC 5.1.99.8). Catalysed by 7,8-dihydroneopterin aldolase/epimerase/oxygenase: folB.
* Dihydrofolate <=> Folate. Dihydrofolate + NAD+ <=> Folate + NADH + H+ (R02235, EC 1.5.1.3). Catalysed by dihydrofolate reductase: folA.
* Folate => Tetrahydrofolate. Tetrahydrofolate + 2 NAD+ <=> Folate + 2 NADH + 2 H+ (R00937, EC 1.5.1.3). Catalysed by dihydrofolate reductase: folA.
* Tetrahydrofolate <=> THF-L-glutamate. ATP + Tetrahydrofolate + L-Glutamate <=> ADP + Orthophosphate + THF-L-glutamate (R00942, EC 6.3.2.17). Catalysed by dihydrofolate synthase / folylpolyglutamate synthase: folC.
* Folate => Tetrahydrofolate. Tetrahydrofolate + 2 NADP+ <=> Folate + 2 NADPH + 2 H+ (R00940, EC 1.5.1.3). Catalysed by dihydrofolate reductase: folA.
* Dihydrofolate <=> Folate. Dihydrofolate + NADP+ <=> Folate + NADPH + H+ (R02236, EC 1.5.1.3). Catalysed by dihydrofolate reductase: folA.
* Tetrahydrobiopterin => 4a-Hydroxytetrahydrobiopterin. L-Phenylalanine + Tetrahydrobiopterin + Oxygen <=> L-Tyrosine + 4a-Hydroxytetrahydrobiopterin (R07211, EC 1.14.16.1). Catalysed by phenylalanine-4-hydroxylase: phhA (SHEWBE_3461).
* 4a-Hydroxytetrahydrobiopterin => Dihydrobiopterin. 4a-Hydroxytetrahydrobiopterin <=> Dihydrobiopterin + H2O (R04734, EC 4.2.1.96). Catalysed by 4a-hydroxytetrahydrobiopterin dehydratase: SHEWBE_3460.
* 7,8-Dihydrobiopterin => Tetrahydrobiopterin. Tetrahydrobiopterin + NADP+ <=> 7,8-Dihydrobiopterin + NADPH + H+ (R11765, EC 1.5.1.3, 1.5.1.33). Catalysed by dihydrofolate reductase: folA; pteridine reductase: SHEWBE_2628.
* Molybdoenzyme molybdenum cofactor => Guanylyl molybdenum cofactor. Molybdoenzyme molybdenum cofactor + GTP <=> Guanylyl molybdenum cofactor + Diphosphate (R11581, EC 2.7.7.77). Catalysed by molybdenum cofactor guanylyltransferase: mobA (SHEWBE_0702).
* Molybdoenzyme molybdenum cofactor => Cytidylyl molybdenum cofactor. Molybdoenzyme molybdenum cofactor + CTP <=> Cytidylyl molybdenum cofactor + Diphosphate (R11582, EC 2.7.7.76). Catalysed by molybdenum cofactor cytidylyltransferase: ygfJ (SHEWBE_3742).
* Chorismate => 4-Amino-4-deoxychorismate. Chorismate + L-Glutamine <=> 4-Amino-4-deoxychorismate + L-Glutamate (R01716, EC 2.6.1.85). Catalysed by para-aminobenzoate synthetase component II: pabA (SHEWBE_1162); para-aminobenzoate synthetase component I: pabB (SHEWBE_2841).
* 4-Amino-4-deoxychorismate => 4-Aminobenzoate. 4-Amino-4-deoxychorismate <=> 4-Aminobenzoate + Pyruvate (R05553, EC 4.1.3.38). Catalysed by 4-amino-4-deoxychorismate lyase: SHEWBE_3047.
* Biopterin => Tetrahydrobiopterin. Tetrahydrobiopterin + 2 NADP+ <=> Biopterin + 2 NADPH + 2 H+ (R01812, EC 1.5.1.33). Catalysed by pteridine reductase: SHEWBE_2628.
* Biopterin => 7,8-Dihydrobiopterin. 7,8-Dihydrobiopterin + NADP+ <=> Biopterin + NADPH + H+ (R12644, EC 1.5.1.33). Catalysed by pteridine reductase: SHEWBE_2628.
* THF-polyglutamate <=> THF-polyglutamate. ATP + THF-polyglutamate(n) + L-Glutamate <=> ADP + Orthophosphate + THF-polyglutamate(n+1) (R04241, EC 6.3.2.17). Catalysed by dihydrofolate synthase / folylpolyglutamate synthase: folC.

Compounds on the reference map, across all species:
GTP; Tetrahydrofolate; 5-Phospho-alpha-D-ribose 1-diphosphate; 4-Hydroxybenzoate; Chorismate; Glycolaldehyde; Dihydrobiopterin; Tetrahydrobiopterin; Dihydrofolate; Folate; 4-Aminobenzoate; Sepiapterin; Dihydropteroate; 5,6,7,8-Tetrahydromethanopterin; 6-(Hydroxymethyl)-7,8-dihydropterin; 2,5-Diamino-6-(5-phospho-D-ribosylamino)pyrimidin-4(3H)-one; Pyrimidodiazepine; 7,8-Dihydrobiopterin; THF-polyglutamate; 6-Pyruvoyltetrahydropterin; 6-Lactoyl-5,6,7,8-tetrahydropterin; 6-Hydroxymethyl-7,8-dihydropterin diphosphate; 7,8-Dihydroneopterin; 7,8-Dihydroneopterin 3'-triphosphate; Formamidopyrimidine nucleoside triphosphate; 2,5-Diaminopyrimidine nucleoside triphosphate; Molybdopterin; Dihydroneopterin phosphate; Neopterin; 7,8-Dihydromethanopterin; 2,5-Diamino-6-(5'-triphosphoryl-3',4'-trihydroxy-2'-oxopentyl)-amino-4-oxopyrimidine; Biopterin; THF-L-glutamate; 4-Amino-4-deoxychorismate; 4a-Hydroxytetrahydrobiopterin; 7-Cyano-7-carbaguanine; 7-Aminomethyl-7-carbaguanine; Molybdoenzyme molybdenum cofactor; Precursor Z; Tetrahydrosarcinapterin; Adenylated molybdopterin; Guanylyl molybdenum cofactor; 6-Carboxy-5,6,7,8-tetrahydropterin; 7-Carboxy-7-carbaguanine; L-threo-Tetrahydrobiopterin; 4-(beta-D-Ribofuranosyl)aniline 5'-phosphate; N-[(7,8-Dihydropterin-6-yl)methyl]-4-(beta-D-ribofuranosyl)aniline 5'-phosphate; 7,8-Dihydroneopterin 2'-phosphate; 7,8-Dihydroneopterin 2',3'-cyclic phosphate; 5,6,7,8-Tetrahydromonapterin; 7,8-Dihydromonapterin; 7,8-Dihydroxanthopterin; 7,8-Dihydromonapterin 3'-triphosphate; 4-(beta-D-Ribofuranosyl)phenol 5'-phosphate; (8S)-3',8-Cyclo-7,8-dihydroguanosine 5'-triphosphate; Cytidylyl molybdenum cofactor; Thio-molybdenum cofactor; 6-(1'-Hydroxy-2'-oxopropyl)-tetrahydropterin

Modules complete in this genome:
* Tetrahydrofolate biosynthesis, GTP => THF (M00126)
* Molybdenum cofactor biosynthesis, GTP => molybdenum cofactor (M00880)

Related pathways:
* Purine metabolism; Benzoate degradation; Phenylalanine, tyrosine and tryptophan biosynthesis; One carbon pool by folate; Methane metabolism
